Riboflavin/FAD biosynthesis in Musicola paradisiaca Ech703

Genome GCF_000023545.1 (Gammaproteobacteria); 7 of 12 orthologous groups present.

- ribA, GTP cyclohydrolase II (COG0807; EC 3.5.4.25): DD703_RS08480 (WP_012765313.1, 197 aa)
- RibD1, Diaminohydroxyphosphoribosylaminopyrimidine deaminase (COG0117; EC 3.5.4.26): DD703_RS14460 (WP_015854577.1, 370 aa)
- RibD2, 5-amino-6-(5-phosphoribosylamino)uracil reductase (COG1985; EC 1.1.1.193): DD703_RS14460 (WP_015854577.1, 370 aa)
- RibB, 3,4-dihydroxy-2-butanone 4-phosphate synthase (COG0108; EC 4.1.99.12): DD703_RS15845 (WP_015854849.1, 217 aa)
- RibE, 6,7-dimethyl-8-ribityllumazine synthase (COG0054; EC 2.5.1.78): DD703_RS14455 (WP_015854576.1, 155 aa)
- RibC, Riboflavin synthase (COG0307; EC 2.5.1.9): DD703_RS08390 (WP_012765295.1, 216 aa)
- RibF1, FAD synthase (COG0196; EC 2.7.7.2): DD703_RS02990 (WP_012764216.1, 313 aa)
Not found in this genome: gch3 (COG2429), ArfB (COG1402), RibCA (COG1731), RifK (COG1339), RibL (COG0615)
